Organism: Phycisphaera mikurensis NBRC 102666. Proteins placed by automatic annotation (unreviewed entries).

Member: glycerol-3-phosphate dehydrogenase [NAD(P)(+)] (EC 1.1.1.94); glycerol-3-phosphate dehydrogenase (NAD(+)) (EC 1.1.1.8). Genes: gpsA (PSMK_22320, I0IGK3)
  sn-glycerol 3-phosphate + NAD(+) = dihydroxyacetone phosphate + NADH + H(+) [RHEA:11092]
  sn-glycerol 3-phosphate + NADP(+) = dihydroxyacetone phosphate + NADPH + H(+) [RHEA:11096]

Pathway: glycerophospholipid metabolism (membrane lipid metabolism) in Phycisphaera mikurensis NBRC 102666.
